L-phenylalanine degradation in Pontixanthobacter aquaemixtae

Class: Amino-acid degradation. Proteins placed by automatic annotation (unreviewed entries).

Sub-pathway: acetoacetate and fumarate from L-phenylalanine
Step 1 of 6: phenylalanine 4-monooxygenase (EC 1.14.16.1). Genes: GRI41_12210 (A0A844ZTF1)
  (6R)-L-erythro-5,6,7,8-tetrahydrobiopterin + L-phenylalanine + O2 = (4aS,6R)-4a-hydroxy-L-erythro-5,6,7,8-tetrahydrobiopterin + L-tyrosine [RHEA:20273]
